Organism: Capsicum annuum
Source: MapMan bin assignment (PLAZA 5.0)

Genes assigned to this bin (2):
- CAN.G1238.9
- CAN.G328.18

MapMan bin: Protein translocation > endoplasmic reticulum > GET post-translational insertion system > component GET1
Identifier: 23.3.2.2
Parent bin: Protein translocation > endoplasmic reticulum > GET post-translational insertion system
